# Protein biosynthesis > organelle machinery > translation elongation > elongation factor (EF-G)

Organism: Chenopodium quinoa
Source: MapMan bin assignment (MapMan store resource 546)

Genes assigned to this bin (4):
aur62007465-ra, aur62033018-ra, aur62034061-ra, aur62039923-ra

Identifier: 17.6.4.3
Parent bin: Protein biosynthesis > organelle machinery > translation elongation
